EMBL GEMs Photobacterium halotolerans DSM 18316: Fatty Acid Metabolism
Organism: Photobacterium halotolerans DSM 18316
9 reactions and 6 genes.
The model file names no subsystems; reactions are grouped by the subsystem or pathway that their identifiers have in BiGG, VMH, KEGG or MetaCyc, so a group may be only a fragment of its pathway.

reaction | equation | compartment | EC | gene rule | PMID
DESAT16: Palmitoyl CoA desaturase  n C160CoA   n C161CoA | H+ + Nicotinamide adenine dinucleotide phosphate - reduced + O2 + Palmitoyl-CoA (n-C16:0CoA) → 2 H2O + Hexadecenoyl-CoA (n-C16:1CoA) + Nicotinamide adenine dinucleotide phosphate | cytosol | 1.14.19.1 | WP_027251088.1 | -
DESAT18: Stearoyl CoA desaturase  n C180CoA   n C181CoA | H+ + Nicotinamide adenine dinucleotide phosphate - reduced + O2 + Stearoyl-CoA (n-C18:0CoA) → 2 H2O + Nicotinamide adenine dinucleotide phosphate + Octadecenoyl-CoA (n-C18:1CoA) | cytosol | 1.14.19.1 | WP_027251088.1 | -
FAO1: Fatty acid oxidation (tetradecanoate) | ATP + 7 Coenzyme A + 6 Flavin adenine dinucleotide oxidized + 6 H2O + 6 Nicotinamide adenine dinucleotide + Tetradecanoate (n-C14:0) → 7 Acetyl-CoA + AMP + 6 Flavin adenine dinucleotide reduced + 6 H+ + 6 Nicotinamide adenine dinucleotide - reduced + Diphosphate | cytosol | - | WP_027251766.1 and WP_027251767.1 and WP_027253480.1 and WP_027253778.1 | -
MCD: Malonyl-CoA Decarboxylase cytoplasmic | H+ + Malonyl-CoA → Acetyl-CoA + CO2 | cytosol | 4.1.1.9 | WP_027252273.1 | -
PLCD | H2O + Phosphatidyl 1D myo inositol → 1,2-Diacyl-sn-glycerol (dihexadecanoyl, n-C16:0) + H+ + 1D-myo-Inositol 1-phosphate | cytosol | - | - | -
PLIPA1E160 | H2O + Phosphatidylethanolamine (dihexadecanoyl, n-C16:0) → 2-Acyl-sn-glycero-3-phosphoethanolamine (n-C16:0) + H+ + Hexadecanoate (n-C16:0) | cytosol | 3.1.1.32 | - | -
FAO2: Fatty acid oxidation (n-C16:0) | ATP + 8 Coenzyme A + 7 Flavin adenine dinucleotide oxidized + 7 H2O + Hexadecanoate (n-C16:0) + 7 Nicotinamide adenine dinucleotide → 8 Acetyl-CoA + AMP + 7 Flavin adenine dinucleotide reduced + 7 H+ + 7 Nicotinamide adenine dinucleotide - reduced + Diphosphate | cytosol | - | WP_027251766.1 and WP_027251767.1 and WP_027253480.1 and WP_027253778.1 | -
PLIPA1E180 | H2O + Phosphatidylethanolamine (dioctadecanoyl, n-C18:0) → 2-Acyl-sn-glycero-3-phosphoethanolamine (n-C18:0) + H+ + Octadecanoate (n-C18:0) | cytosol | 3.1.1.32 | - | -
FAO3: Fatty acid oxidation (octadecanoate) | ATP + 9 Coenzyme A + 8 Flavin adenine dinucleotide oxidized + 8 H2O + 8 Nicotinamide adenine dinucleotide + Octadecanoate (n-C18:0) → 9 Acetyl-CoA + AMP + 8 Flavin adenine dinucleotide reduced + 8 H+ + 8 Nicotinamide adenine dinucleotide - reduced + Diphosphate | cytosol | - | WP_027251766.1 and WP_027251767.1 and WP_027253480.1 and WP_027253778.1 | -

Genes: WP_027251088.1, WP_027251766.1, WP_027251767.1, WP_027253480.1, WP_027253778.1, WP_027252273.1